Organism: Actinomadura coerulea. Proteins placed by automatic annotation (unreviewed entries).

Sub-pathway: 5-aminolevulinate from L-glutamyl-tRNA(Glu)
Step 1 of 2: glutamyl-tRNA reductase (EC 1.2.1.70). Genes: hemA (BKA00_004956, A0A7X0L111)
  (S)-4-amino-5-oxopentanoate + tRNA(Glu) + NADP(+) = L-glutamyl-tRNA(Glu) + NADPH + H(+) [RHEA:12344]
Step 2 of 2: glutamate-1-semialdehyde 2,1-aminomutase (EC 5.4.3.8). Genes: hemL (BKA00_004950, A0A7X0G469)
  (S)-4-amino-5-oxopentanoate = 5-aminolevulinate [RHEA:14265]

Sub-pathway: coproporphyrinogen-III from 5-aminolevulinate
Step 1 of 4: porphobilinogen synthase (EC 4.2.1.24). Genes: BKA00_004953 (A0A7X0G2K1)
  2 5-aminolevulinate = porphobilinogen + 2 H2O + H(+) [RHEA:24064]
Step 4 of 4: uroporphyrinogen decarboxylase (EC 4.1.1.37). Genes: hemE (BKA00_003154, A0A7X0KZA5)
  uroporphyrinogen III + 4 H(+) = coproporphyrinogen III + 4 CO2 [RHEA:19865]

Pathway: protoporphyrin-IX biosynthesis (porphyrin-containing compound metabolism) in Actinomadura coerulea.
